# Cationic antimicrobial peptide (CAMP) resistance - Chitiniphilus purpureus
KEGG pathway chic01503
Organism: Chitiniphilus purpureus (Prokaryotes > Bacteria > Betaproteobacteria > Chitiniphilus)
The steps and any description are KEGG's general ones. This genome's genes are matched to them by orthology.
Only part of this genome's gene assignments is listed here.
Class: Human Diseases > Drug resistance: antimicrobial

[Interactions and regulation (reference wiring, genes placed by orthology)]
- N8I74_10490 [acrA] binds N8I74_04185 [tolC].
- lpxA activates KDO2-lipid A.

[Genes]
- lpxA (N8I74_13395): UDP-N-acetylglucosamine acyltransferase [K00677; EC 2.3.1.129]
- N8I74_04285: N-acetylmuramoyl-L-alanine amidase [K01448; EC 3.5.1.28]
- N8I74_15575: N-acetylmuramoyl-L-alanine amidase [K01448; EC 3.5.1.28]
- N8I74_10490: efflux RND transporter periplasmic adaptor subunit [K03585]
- N8I74_07575: peptidylprolyl isomerase [K03767; EC 5.2.1.8]
- N8I74_04185: TolC family outer membrane protein [K12340]
- N8I74_07780: response regulator [K18073]
